DNA damage response > homologous recombination repair (HR) > single-strand annealing (SSA) pathway > protein factor (RAD51B)
Davidia involucrata, MapMan bin assignment (PLAZA 5.0)

Identifier: 14.3.8.1
Parent bin: DNA damage response > homologous recombination repair (HR) > single-strand annealing (SSA) pathway

Genes assigned to this bin (1):
- Dinv32816
